Molybdopterin biosynthesis in Sediminivirga luteola

Class: Cofactor biosynthesis. Proteins placed by automatic annotation (unreviewed entries).

Member: molybdopterin molybdotransferase (EC 2.10.1.1). Genes: moeA2 (GCM10011333_03270, A0A8J2TVD1), GCM10011333_33770 (A0A8J2U1B9)
  adenylyl-molybdopterin + molybdate = Mo-molybdopterin + AMP + H(+) [RHEA:35047]
Member: GTP 3',8-cyclase (EC 4.1.99.22). Genes: moaA (GCM10011333_02800, A0A8J2TVG1)
  GTP + AH2 + S-adenosyl-L-methionine = (8S)-3',8-cyclo-7,8-dihydroguanosine 5'-triphosphate + 5'-deoxyadenosine + L-methionine + A + H(+) [RHEA:49576]
Member: cyclic pyranopterin monophosphate synthase (EC 4.6.1.17). Genes: moaC (GCM10011333_03280, A0A8J2XIP5)
  (8S)-3',8-cyclo-7,8-dihydroguanosine 5'-triphosphate = cyclic pyranopterin phosphate + diphosphate [RHEA:49580]
Other members. Genes: GCM10011333_03290 (A0A8J2XJ08)
